A KEGG organism pathway
Organism: Pendulispora rubella (Prokaryotes > Bacteria > Myxococcota > Pendulispora)
Genes are placed on KEGG's reference pathway by orthology. The organism may not use every step.

[Genes]
LVJ94_17170: single-stranded DNA-binding protein [K03111]
ssb (LVJ94_24295): (GenBank) single-stranded DNA-binding protein [K03111]
recF (LVJ94_47125): (GenBank) DNA replication and repair protein RecF [K03629]
recO (LVJ94_20830): (GenBank) DNA repair protein RecO [K03584]
recR (LVJ94_16495): (GenBank) recombination mediator RecR [K06187]
recA (LVJ94_39700): (GenBank) recombinase RecA [K03553]
recA (LVJ94_44615): (GenBank) recombinase RecA [K03553]
polA (LVJ94_13345): (GenBank) DNA polymerase I [K02335; EC 2.7.7.7]
ruvA (LVJ94_52645): (GenBank) Holliday junction branch migration protein RuvA [K03550]
ruvB (LVJ94_09125): (GenBank) Holliday junction branch migration DNA helicase RuvB [K03551; EC 5.6.2.4]
ruvC (LVJ94_12480): (GenBank) crossover junction endodeoxyribonuclease RuvC [K01159; EC 3.1.21.10]
LVJ94_19960: DEAD/DEAH box helicase [K03655; EC 5.6.2.4]
LVJ94_52265: ATP-dependent RecD-like DNA helicase [K03581; EC 3.1.11.5]
dnaE (LVJ94_22135): (GenBank) DNA polymerase III subunit alpha [K02337; EC 2.7.7.7]
dnaN (LVJ94_47130): (GenBank) DNA polymerase III subunit beta [K02338; EC 2.7.7.7]
dnaX (LVJ94_16505): (GenBank) DNA polymerase III subunit gamma/tau [K02343; EC 2.7.7.7]
holA (LVJ94_38990): (GenBank) DNA polymerase III subunit delta [K02340; EC 2.7.7.7]
LVJ94_14835: DNA polymerase III subunit delta' [K02341; EC 2.7.7.7]
LVJ94_52585: 3'-5' exonuclease [K02342; EC 2.7.7.7]
LVJ94_52660: 3'-5' exonuclease [K02342; EC 2.7.7.7]
priA (LVJ94_44500): (GenBank) primosomal protein N' [K04066; EC 5.6.2.4]

This pathway is Homologous recombination - Pendulispora rubella.
KEGG pathway prue03440
Class: Genetic Information Processing > Replication and repair

Homologous recombination (HR) is essential for the accurate repair of DNA double-strand breaks (DSBs), potentially lethal lesions. HR takes place in the late S-G2 phase of the cell cycle and involves the generation of a single-stranded region of DNA, followed by strand invasion, formation of a Holliday junction, DNA synthesis using the intact strand as a template, branch migration and resolution. It is investigated that RecA/Rad51 family proteins play a central role. The breast cancer susceptibility protein Brca2 and the RecQ helicase BLM (Bloom syndrome mutated) are tumor suppressors that maintain genome integrity, at least in part, through HR.
